Organism: Tarenaya hassleriana
Source: PlantRegMap
Method: promoter scan with the factor's binding motif, no further support

Genes with the motif in their promoter (583):
LOC104798387, LOC104798438, LOC104798485, LOC104798569, LOC104798584, LOC104798612, LOC104798808, LOC104798856, LOC104798864, LOC104798898, LOC104798979, LOC104798992, LOC104798997, LOC104799050, LOC104799069, LOC104799116, LOC104799185, LOC104799265, LOC104799299, LOC104799319, LOC104799329, LOC104799346, LOC104799406, LOC104799422, LOC104799460,
LOC104799578, LOC104799643, LOC104799701, LOC104799733, LOC104799809, LOC104799894, LOC104799966, LOC104799974, LOC104800045, LOC104800078, LOC104800147, LOC104800170, LOC104800252, LOC104800272, LOC104800280, LOC104800401, LOC104800417, LOC104800464, LOC104800687, LOC104800705, LOC104800708, LOC104800777, LOC104800792, LOC104800906, LOC104800907,
LOC104800946, LOC104801024, LOC104801047, LOC104801168, LOC104801268, LOC104801471, LOC104801552, LOC104801618, LOC104801693, LOC104801784, LOC104801791, LOC104801962, LOC104802040, LOC104802050, LOC104802091, LOC104802114, LOC104802125, LOC104802233, LOC104802291, LOC104802306, LOC104802307, LOC104802350, LOC104802406, LOC104802481, LOC104802482,
LOC104802495, LOC104802509, LOC104802510, LOC104802520, LOC104802527, LOC104802711, LOC104802827, LOC104802878, LOC104802879, LOC104802919, LOC104802974, LOC104803008, LOC104803010, LOC104803025, LOC104803039, LOC104803065, LOC104803079, LOC104803082, LOC104803137, LOC104803183, LOC104803213, LOC104803255, LOC104803259, LOC104803300, LOC104803312,
LOC104803331, LOC104803379, LOC104803411, LOC104803527, LOC104803603, LOC104803647, LOC104803692, LOC104803707, LOC104803894, LOC104803952, LOC104803987, LOC104803991, LOC104803992, LOC104804043, LOC104804046, LOC104804219, LOC104804277, LOC104804318, LOC104804360, LOC104804386, LOC104804396, LOC104804660, LOC104804751, LOC104804876, LOC104804893,
LOC104804927, LOC104804952, LOC104805158, LOC104805268, LOC104805318, LOC104805356, LOC104805357, LOC104805382, LOC104805385, LOC104805456, LOC104805497, LOC104805499, LOC104805517, LOC104805648, LOC104805685, LOC104805694, LOC104805729, LOC104805746, LOC104805864, LOC104805893, LOC104805901, LOC104805916, LOC104805945, LOC104806008, LOC104806112,
LOC104806176, LOC104806189, LOC104806279, LOC104806353, LOC104806396, LOC104806478, LOC104806503, LOC104806519, LOC104806554, LOC104806562, LOC104806629, LOC104806636, LOC104806670, LOC104806677, LOC104806678, LOC104806682, LOC104806689, LOC104806690, LOC104806810, LOC104806816, LOC104806829, LOC104806844, LOC104806846, LOC104806870, LOC104806875,
LOC104806897, LOC104806974, LOC104807026, LOC104807051, LOC104807091, LOC104807252, LOC104807296, LOC104807323, LOC104807360, LOC104807601, LOC104807604, LOC104807623, LOC104807658, LOC104807843, LOC104807878, LOC104807937, LOC104808047, LOC104808164, LOC104808219, LOC104808227, LOC104808279, LOC104808287, LOC104808302, LOC104808320, LOC104808496,
LOC104808514, LOC104808522, LOC104808523, LOC104808555, LOC104808600, LOC104808640, LOC104808727, LOC104808746, LOC104808765, LOC104808803, LOC104808804, LOC104808843, LOC104808891, LOC104808897, LOC104809107, LOC104809191, LOC104809267, LOC104809323, LOC104809337, LOC104809581, LOC104809622, LOC104809805, LOC104809847, LOC104809931, LOC104809985,
LOC104810023, LOC104810030, LOC104810088, LOC104810140, LOC104810146, LOC104810225, LOC104810268, LOC104810280, LOC104810366, LOC104810368, LOC104810395, LOC104810399, LOC104810435, LOC104810460, LOC104810477, LOC104810586, LOC104810587, LOC104810594, LOC104810595, LOC104810652, LOC104810708, LOC104810716, LOC104810717, LOC104810728, LOC104810741,
LOC104810761, LOC104810821, LOC104810863, LOC104810917, LOC104810980, LOC104811034, LOC104811070, LOC104811094, LOC104811328, LOC104811440, LOC104811511, LOC104811535, LOC104811632, LOC104811639, LOC104811693, LOC104811803, LOC104811832, LOC104811865, LOC104812024, LOC104812072, LOC104812240, LOC104812286, LOC104812287, LOC104812396, LOC104812452,
LOC104812510, LOC104812737, LOC104812765, LOC104812790, LOC104812813, LOC104812838, LOC104812867, LOC104812869, LOC104812881, LOC104812883, LOC104812936, LOC104812991, LOC104813005, LOC104813065, LOC104813069, LOC104813075, LOC104813083, LOC104813160, LOC104813363, LOC104813428, LOC104813474, LOC104813480, LOC104813521, LOC104813530, LOC104813647,
LOC104813918, LOC104813953, LOC104813956, LOC104813971, LOC104813972, LOC104814011, LOC104814077, LOC104814078, LOC104814100, LOC104814148, LOC104814150, LOC104814313, LOC104814348, LOC104814366, LOC104814396, LOC104814404, LOC104814410, LOC104814454, LOC104814492, LOC104814596, LOC104814629, LOC104814737, LOC104814744, LOC104814789, LOC104814792,
LOC104814878, LOC104814977, LOC104814978, LOC104814995, LOC104815025, LOC104815044, LOC104815045, LOC104815046, LOC104815292, LOC104815363, LOC104815365, LOC104815417, LOC104815418, LOC104815445, LOC104815525, LOC104815551, LOC104815565, LOC104815678, LOC104815679, LOC104815717, LOC104815754, LOC104815781, LOC104815917, LOC104816015, LOC104816088,
LOC104816092, LOC104816253, LOC104816257, LOC104816258, LOC104816283, LOC104816291, LOC104816363, LOC104816365, LOC104816438, LOC104816444, LOC104816504, LOC104816547, LOC104816617, LOC104816629, LOC104816716, LOC104816769, LOC104816793, LOC104816862, LOC104817051, LOC104817066, LOC104817091, LOC104817140, LOC104817145, LOC104817163, LOC104817169,
LOC104817253, LOC104817273, LOC104817419, LOC104817488, LOC104817538, LOC104817543, LOC104817544, LOC104817570, LOC104817575, LOC104817652, LOC104817666, LOC104817683, LOC104817763, LOC104817787, LOC104817880, LOC104817892, LOC104817909, LOC104817966, LOC104818030, LOC104818032, LOC104818065, LOC104818107, LOC104818140, LOC104818170, LOC104818234,
LOC104818426, LOC104818489, LOC104818578, LOC104818625, LOC104818764, LOC104818860, LOC104818878, LOC104818913, LOC104818933, LOC104819098, LOC104819148, LOC104819254, LOC104819261, LOC104819267, LOC104819310, LOC104819420, LOC104819434, LOC104819487, LOC104819544, LOC104819641, LOC104819643, LOC104819777, LOC104819789, LOC104819857, LOC104819901,
LOC104820029, LOC104820198, LOC104820217, LOC104820256, LOC104820275, LOC104820306, LOC104820317, LOC104820320, LOC104820391, LOC104820422, LOC104820672, LOC104820705, LOC104820714, LOC104820859, LOC104820904, LOC104821033, LOC104821049, LOC104821111, LOC104821114, LOC104821118, LOC104821176, LOC104821196, LOC104821276, LOC104821349, LOC104821350,
LOC104821351, LOC104821373, LOC104821380, LOC104821564, LOC104821662, LOC104821689, LOC104821708, LOC104821896, LOC104822003, LOC104822113, LOC104822127, LOC104822185, LOC104822190, LOC104822217, LOC104822283, LOC104822303, LOC104822314, LOC104822465, LOC104822496, LOC104822517, LOC104822701, LOC104822736, LOC104822751, LOC104822920, LOC104822983,
LOC104823011, LOC104823026, LOC104823079, LOC104823091, LOC104823092, LOC104823093, LOC104823102, LOC104823109, LOC104823150, LOC104823155, LOC104823235, LOC104823236, LOC104823261, LOC104823285, LOC104823316, LOC104823349, LOC104823364, LOC104823549, LOC104823656, LOC104823715, LOC104823727, LOC104823857, LOC104823861, LOC104823965, LOC104824001,
LOC104824010, LOC104824099, LOC104824153, LOC104824185, LOC104824250, LOC104824251, LOC104824333, LOC104824368, LOC104824386, LOC104824388, LOC104824392, LOC104824399, LOC104824557, LOC104824559, LOC104824561, LOC104824579, LOC104824619, LOC104824622, LOC104824627, LOC104824721, LOC104824793, LOC104824815, LOC104824826, LOC104824851, LOC104824854,
LOC104824860, LOC104824893, LOC104824928, LOC104824985, LOC104825014, LOC104825043, LOC104825177, LOC104825259, LOC104825307, LOC104825308, LOC104825418, LOC104825426, LOC104825495, LOC104825601, LOC104825626, LOC104825632, LOC104825646, LOC104825692, LOC104825761, LOC104825843, LOC104825857, LOC104825959, LOC104825963, LOC104826261, LOC104826278,
LOC104826309, LOC104826322, LOC104826327, LOC104826368, LOC104826543, LOC104826565, LOC104826622, LOC104826667, LOC104826729, LOC104826730, LOC104826768, LOC104826832, LOC104826876, LOC104826919, LOC104827000, LOC104827007, LOC104827045, LOC104827136, LOC104827240, LOC104827356, LOC104827367, LOC104827402, LOC104827442, LOC104827571, LOC104827580,
LOC104827585, TRNAA-AGC, TRNAD-GUC, TRNAG-UCC, TRNAH-GUG, TRNAL-AAG, TRNAM-CAU, TRNAT-AGU

Regulon: LOC104799311 targets
Product: transcription factor TGA2.2
